# Lysine biosynthesis - Thermotoga maritima MSB8
KEGG pathway tma00300
Organism: Thermotoga maritima MSB8 (Prokaryotes > Bacteria > Thermotogota > Thermotoga)
The steps and any description are KEGG's general ones. This genome's genes are matched to them by orthology.
Class: Metabolism > Amino acid metabolism

Lysine biosynthesis, acetyl-DAP pathway, aspartate => lysine (module M00525, partly present):
(1) L-Aspartate => 4-Phospho-L-aspartate. ATP + L-Aspartate <=> ADP + 4-Phospho-L-aspartate (R00480, EC 2.7.2.4). Catalysed by aspartate kinase: TM1518; bifunctional aspartokinase / homoserine dehydrogenase 1: TM0547.
(2) 4-Phospho-L-aspartate => L-Aspartate 4-semialdehyde. L-Aspartate 4-semialdehyde + Orthophosphate + NADP+ <=> 4-Phospho-L-aspartate + NADPH + H+ (R02291, EC 1.2.1.11). Catalysed by aspartate-semialdehyde dehydrogenase: TM1523.
(3) L-Aspartate 4-semialdehyde => (2S,4S)-4-Hydroxy-2,3,4,5-tetrahydrodipicolinate. L-Aspartate 4-semialdehyde + Pyruvate <=> (2S,4S)-4-Hydroxy-2,3,4,5-tetrahydrodipicolinate + H2O (R10147, EC 4.3.3.7). Catalysed by 4-hydroxy-tetrahydrodipicolinate synthase: TM1521.
(4) (2S,4S)-4-Hydroxy-2,3,4,5-tetrahydrodipicolinate => 2,3,4,5-Tetrahydrodipicolinate. 2,3,4,5-Tetrahydrodipicolinate + NAD+ + H2O <=> (2S,4S)-4-Hydroxy-2,3,4,5-tetrahydrodipicolinate + NADH + H+ (R04198, EC 1.17.1.8). Catalysed by 4-hydroxy-tetrahydrodipicolinate reductase: TM1520. Alternatively: 2,3,4,5-Tetrahydrodipicolinate + NADP+ + H2O <=> (2S,4S)-4-Hydroxy-2,3,4,5-tetrahydrodipicolinate + NADPH + H+ (R04199, EC 1.17.1.8). Catalysed by 4-hydroxy-tetrahydrodipicolinate reductase: TM1520.
(5) 2,3,4,5-Tetrahydrodipicolinate => N-Acetyl-L-2-amino-6-oxopimelate. 2,3,4,5-Tetrahydrodipicolinate + Acetyl-CoA + H2O <=> N-Acetyl-L-2-amino-6-oxopimelate + CoA (R04364, EC 2.3.1.89). Catalysed by tetrahydrodipicolinate N-acetyltransferase: TM1519.
(6) N-Acetyl-L-2-amino-6-oxopimelate => N6-Acetyl-LL-2,6-diaminoheptanedioate. Reaction R04467. No gene is listed for this step.
(7) N6-Acetyl-LL-2,6-diaminoheptanedioate <=> LL-2,6-Diaminoheptanedioate. N6-Acetyl-LL-2,6-diaminoheptanedioate + H2O <=> Acetate + LL-2,6-Diaminoheptanedioate (R02733, EC 3.5.1.47). Catalysed by N-acetyldiaminopimelate deacetylase: TM1516.
(8) LL-2,6-Diaminoheptanedioate <=> meso-2,6-Diaminoheptanedioate (R02735, EC 5.1.1.7). Catalysed by diaminopimelate epimerase: TM1522.
(9) meso-2,6-Diaminoheptanedioate => L-Lysine. meso-2,6-Diaminoheptanedioate <=> L-Lysine + CO2 (R00451, EC 4.1.1.20). Catalysed by diaminopimelate decarboxylase: TM1517.

Lysine biosynthesis, succinyl-DAP pathway, aspartate => lysine (module M00016, partly present):
(1) L-Aspartate => 4-Phospho-L-aspartate. Reaction R00480 (TM1518, TM0547), as in step 1 of module M00525.
(2) 4-Phospho-L-aspartate => L-Aspartate 4-semialdehyde. Reaction R02291 (TM1523), as in step 2 of module M00525.
(3) L-Aspartate 4-semialdehyde => (2S,4S)-4-Hydroxy-2,3,4,5-tetrahydrodipicolinate. Reaction R10147 (TM1521), as in step 3 of module M00525.
(4) (2S,4S)-4-Hydroxy-2,3,4,5-tetrahydrodipicolinate => 2,3,4,5-Tetrahydrodipicolinate. Reaction R04198 (TM1520), as in step 4 of module M00525. Alternatively: Reaction R04199 (TM1520), as in step 4 of module M00525.
(5) 2,3,4,5-Tetrahydrodipicolinate => N-Succinyl-2-L-amino-6-oxoheptanedioate. Reaction R04365. No gene is listed for this step.
(6) N-Succinyl-2-L-amino-6-oxoheptanedioate <=> N-Succinyl-LL-2,6-diaminoheptanedioate. N-Succinyl-LL-2,6-diaminoheptanedioate + 2-Oxoglutarate <=> N-Succinyl-2-L-amino-6-oxoheptanedioate + L-Glutamate (R04475, EC 2.6.1.17). Catalysed by acetylornithine/N-succinyldiaminopimelate aminotransferase: TM1785.
(7) N-Succinyl-LL-2,6-diaminoheptanedioate => LL-2,6-Diaminoheptanedioate. N-Succinyl-LL-2,6-diaminoheptanedioate + H2O <=> Succinate + LL-2,6-Diaminoheptanedioate (R02734, EC 3.5.1.18). Catalysed by succinyl-diaminopimelate desuccinylase: TM1666.
(8) LL-2,6-Diaminoheptanedioate <=> meso-2,6-Diaminoheptanedioate. Reaction R02735 (TM1522), as in step 8 of module M00525.
(9) meso-2,6-Diaminoheptanedioate => L-Lysine. Reaction R00451 (TM1517), as in step 9 of module M00525.

Further reactions:
- 2-Oxoadipate <=> L-2-Aminoadipate. L-2-Aminoadipate + 2-Oxoglutarate <=> 2-Oxoadipate + L-Glutamate (R01939, EC 2.6.1.39). Catalysed by 2-aminoadipate transaminase: TM1131.
- meso-2,6-Diaminoheptanedioate => UDP-N-acetylmuramoyl-L-alanyl-gamma-D-glutamyl-meso-2,6-diaminopimelate. ATP + UDP-N-acetylmuramoyl-L-alanyl-D-glutamate + meso-2,6-Diaminoheptanedioate <=> ADP + Orthophosphate + UDP-N-acetylmuramoyl-L-alanyl-gamma-D-glutamyl-meso-2,6-diaminopimelate (R02788, EC 6.3.2.13). Catalysed by UDP-N-acetylmuramoyl-L-alanyl-D-glutamate--2,6-diaminopimelate ligase: TM0237.
- UDP-N-acetylmuramoyl-L-alanyl-gamma-D-glutamyl-meso-2,6-diaminopimelate => UDP-N-acetylmuramoyl-L-alanyl-D-glutamyl-6-carboxy-L-lysyl-D-alanyl-D-alanine. ATP + UDP-N-acetylmuramoyl-L-alanyl-gamma-D-glutamyl-meso-2,6-diaminopimelate + D-Alanyl-D-alanine <=> ADP + Orthophosphate + UDP-N-acetylmuramoyl-L-alanyl-D-glutamyl-6-carboxy-L-lysyl-D-alanyl-D-alanine (R04617, EC 6.3.2.10). Catalysed by UDP-N-acetylmuramoyl-tripeptide--D-alanyl-D-alanine ligase: TM0236.
- L-Homoserine <=> L-Aspartate 4-semialdehyde. L-Homoserine + NAD+ <=> L-Aspartate 4-semialdehyde + NADH + H+ (R01773, EC 1.1.1.3). Catalysed by bifunctional aspartokinase / homoserine dehydrogenase 1: TM0547.
- L-Homoserine <=> L-Aspartate 4-semialdehyde. L-Homoserine + NADP+ <=> L-Aspartate 4-semialdehyde + NADPH + H+ (R01775, EC 1.1.1.3). Catalysed by bifunctional aspartokinase / homoserine dehydrogenase 1: TM0547.
